# Vancomycin resistance - Pseudothermotoga hypogea
KEGG pathway phy01502
Organism: Pseudothermotoga hypogea (Prokaryotes > Bacteria > Thermotogota > Pseudothermotoga)
The steps and any description are KEGG's general ones. This genome's genes are matched to them by orthology.
Only part of this genome's gene assignments is listed here.
Class: Human Diseases > Drug resistance: antimicrobial

Genes:
* mraY (AJ81_03070): phospho-N-acetylmuramoyl-pentapeptide-transferase [K01000; EC 2.7.8.13]
* AJ81_00050: D-alanyl-alanine synthetase [K01921; EC 6.3.2.4]
* AJ81_03755: D-alanine--D-alanine ligase [K01921; EC 6.3.2.4]
* AJ81_07620: D-alanine--D-alanine ligase [K01921; EC 6.3.2.4]
* AJ81_03065: UDP-N-acetylmuramoylalanyl-D-glutamate--2,6-diaminopimelate ligase [K01929; EC 6.3.2.10]
* AJ81_00710: UDP-N-acetylglucosamine--N-acetylmuramyl-(pentapeptide) pyrophosphoryl-UDP N-acetylglucosamine transferase [K02563; EC 2.4.1.227]
